MapMan bin: Nutrient uptake > nitrogen assimilation > aspartate aminotransferase
Species: Sorghum bicolor
Database: MapMan bin assignment (PLAZA 5.0)
Identifier: 25.1.6
Parent bin: Nutrient uptake > nitrogen assimilation

Genes assigned to this bin (3):
- LOC110435098 (aspartate aminotransferase, mitochondrial)
- LOC110433801 (aspartate aminotransferase, cytoplasmic)
- LOC110434826 (aspartate aminotransferase, chloroplastic)
